Organism: Danio rerio

Inferred computationally, by protein orthology, from the curated human pathway; names of forms and residue numbers follow that pathway's proteins.

Steps, following the curated links (steps without a link are placed after those that make their inputs):

Step 1: EPHB:NMDAR binds TIAM1
TIAM1 [cytosol] + EFNBs:p-EPHBs:SFKs:Glu:p-NMDAR:Gly [plasma membrane] -> EFNBs:p-EPHBs:SFKs:Glu:p-NMDAR:Gly:TIAM1 [plasma membrane]
Where:
  EFNBs:p-EPHBs:SFKs:Glu:p-NMDAR:Gly = complex of EFNBs:p-EPHBs:SFKs, Glu:p-NMDAR:Gly
  EFNBs:p-EPHBs:SFKs = complex of p-EPHB:EFNB oligomers, SRC,FYN,YES,LYN
  SRC,FYN,YES,LYN = any of FYN (fynb), SRC-2, YES1
  Glu:p-NMDAR:Gly = complex of 2 GRIN1 (grin1b), 2 p-Y1252,Y1336,Y1474-GRIN2B (grin2bb), Gly, L-Glu
  p-Y1252,Y1336,Y1474-GRIN2B (grin2bb): with O4'-phospho-L-tyrosine at 1252, O4'-phospho-L-tyrosine at 1336, O4'-phospho-L-tyrosine at 1474
  Gly = glycine zwitterion
  L-Glu = L-glutamate(1-)
  EFNBs:p-EPHBs:SFKs:Glu:p-NMDAR:Gly:TIAM1 = complex of TIAM1, EFNBs:p-EPHBs:SFKs:Glu:p-NMDAR:Gly
References, PMID: 17440041, 15721239, 14988728
Next: step 2

Step 2: EPHB phosphorylates TIAM1
EFNBs:p-EPHBs:SFKs:Glu:p-NMDAR:Gly:TIAM1 [plasma membrane] + ATP [cytosol] -> ADP [cytosol] + EFNBs:p-EPHBs:SFKs:Glu:p-NMDAR:Gly:p-Y829-TIAM1 [plasma membrane]
Catalyst: EFNBs:p-EPHBs:SFKs:Glu:p-NMDAR:Gly:TIAM1 [plasma membrane], protein tyrosine kinase activity (EC 2.7.10.2)
Where:
  EFNBs:p-EPHBs:SFKs:Glu:p-NMDAR:Gly:p-Y829-TIAM1 = complex of phospho-tiam1a homologue E7FBR4, EFNBs:p-EPHBs:SFKs:Glu:p-NMDAR:Gly
  phospho-tiam1a homologue E7FBR4: with O4'-phospho-L-tyrosine at 829
References, PMID: 17440041
Next: step 3

Step 3: p-TIAM1 exchanges GTP for GDP on RAC1, activating it
GTP [cytosol] + RAC1:GDP [cytosol] -> GDP [cytosol] + RAC1:GTP [plasma membrane]
Catalyst: EFNBs:p-EPHBs:SFKs:Glu:p-NMDAR:Gly:p-Y829-TIAM1 [plasma membrane], guanyl-nucleotide exchange factor activity (active unit: phospho-tiam1a homologue E7FBR4)
Where:
  RAC1:GDP = complex of rac1a, GDP
  RAC1:GTP = complex of rac1a, GTP
References, PMID: 17440041, 15721239

Step 4: p-EPHB phosphorylates SDC2
SDC2 [plasma membrane] + 2 ATP [cytosol] -> phospho-sdc2 [plasma membrane] + 2 ADP [cytosol]
Catalyst: p-EPHB:EFNB oligomers [plasma membrane], protein tyrosine kinase activity (EC 2.7.10.2)
Where:
  phospho-sdc2: with O4'-phospho-L-tyrosine at 179, O4'-phospho-L-tyrosine at 191
References, PMID: 11580899
Follows, from another pathway: EPH receptors autophosphorylate
Next: step 5

Step 5: SDC2 multimerises
3 phospho-sdc2 -> p-Y179,Y191-SDC2 cluster
Location: plasma membrane
References, PMID: 11580899, 17548511

Step 6: CDC42 and PIP2 bind WASL, activating it
PIP2 + p-EPHBs:EFNBs:ITSN1:N-WASP:CDC42:GTP -> p-EPHBs:EFNBs:ITSN1:N-WASP:CDC42:GTP:PI(4,5)P2
Location: plasma membrane
Where:
  PIP2 = 1-phosphatidyl-1D-myo-inositol 4,5-bisphosphate(5-)
  p-EPHBs:EFNBs:ITSN1:N-WASP:CDC42:GTP = complex of p-EPHBs:EFNBs:ITSN1:N-WASP, CDC42:GTP
  p-EPHBs:EFNBs:ITSN1:N-WASP = complex of ITSN1:N-WASP, p-EPHB:EFNB oligomers
  ITSN1:N-WASP = complex of Ghost homologue of ITSN1, wasla
  CDC42:GTP = complex of CDC42, GTP
  p-EPHBs:EFNBs:ITSN1:N-WASP:CDC42:GTP:PI(4,5)P2 = complex of PIP2, p-EPHBs:EFNBs:ITSN1:N-WASP:CDC42:GTP
References, PMID: 15452139, 10995436, 10724160, 10219243, 10995437, 19741094, 9883880
Next: step 7

Step 7: N-WASP binds ARP2/3 and G-actin
G-actin [cytosol] + ARP2/3 complex (ATP bound) [cytosol] + p-EPHBs:EFNBs:ITSN1:N-WASP:CDC42:GTP:PI(4,5)P2 [plasma membrane] -> p-EPHBs:EFNBs:ITSN1:N-WASP:CDC42:GTP:PI(4,5)P2:ARP2/3;G-actin [plasma membrane]
Where:
  G-actin = complex of Homologues of ACTB, ATP
  Homologues of ACTB = any of ACTB (actb2), ACTB (actb1)
  ARP2/3 complex (ATP bound) = complex of ACTR3:ATP, ACTR2:ATP, ARPC3, arpc5b, ARPC1B, ARPC1A, ARPC2, ARPC4 (arpc4l)
  ACTR3:ATP = complex of ACTR3, ATP
  ACTR2:ATP = complex of Homologues of ACTR2, ATP
  Homologues of ACTR2 = any of ACTR2 (actr2b), ACTR2 (actr2a)
  p-EPHBs:EFNBs:ITSN1:N-WASP:CDC42:GTP:PI(4,5)P2:ARP2/3;G-actin = complex of G-actin, ARP2/3 complex (ATP bound), p-EPHBs:EFNBs:ITSN1:N-WASP:CDC42:GTP:PI(4,5)P2
References, PMID: 10219243, 11747816, 17183359

Step 8: EPHB2 binds KALRN
p-EPHB:EFNB oligomers [plasma membrane] + kalrnb [cytosol] -> EFNBs:p-EPHBs:KALRN [plasma membrane]
Where:
  EFNBs:p-EPHBs:KALRN = complex of p-EPHB:EFNB oligomers, kalrnb
References, PMID: 12546821
Follows, from another pathway: EPH receptors autophosphorylate
Next: step 9

Step 9: KALRN exchanges GTP for GDP on RAC1, activating it
RAC1:GDP [plasma membrane] + GTP [cytosol] -> RAC1:GTP [plasma membrane] + GDP [plasma membrane]
Catalyst: EFNBs:p-EPHBs:KALRN [plasma membrane], guanyl-nucleotide exchange factor activity (active unit: kalrnb)
References, PMID: 12546821, 18597863

Step 10: Ras:GTP binds p120-RasGAP
HRAS:GTP + p-EPHBs:EFNBs:RASA1 -> p-EPHBs:EFNBs:RASA1:HRAS:GTP
Location: plasma membrane
Where:
  HRAS:GTP = complex of hrasb(1-186), GTP
  p-EPHBs:EFNBs:RASA1 = complex of p-EPHB:EFNB oligomers, rasa1a
  p-EPHBs:EFNBs:RASA1:HRAS:GTP = complex of HRAS:GTP, p-EPHBs:EFNBs:RASA1
References, PMID: 7478585, 2201922
Next: step 11

Step 11: p120-RasGAP activates GTP hydrolysis on RAS, inactivating it
p-EPHBs:EFNBs:RASA1:HRAS:GTP [plasma membrane] + H2O [cytosol] -> Pi [cytosol] + p-EPHBs:EFNBs:RASA1:HRAS:GDP [plasma membrane]
Catalyst: p-EPHBs:EFNBs:RASA1:HRAS:GTP [plasma membrane], GTPase activator activity (active unit: rasa1a)
Where:
  p-EPHBs:EFNBs:RASA1:HRAS:GDP = complex of p-EPHBs:EFNBs:RASA1, HRAS:GDP
  HRAS:GDP = complex of GDP, hrasb(1-186)
References, PMID: 11585923, 12486127, 7478585, 2201922

Step 12: RHOA:GTP binds ROCK, activating it
RHOA:GTP [plasma membrane] + ROCK2 (rock2a) [cytosol] -> RHOA:GTP:ROCK1,ROCK2 [plasma membrane]
Where:
  RHOA:GTP = complex of GTP, RHOA (rhoac)
  RHOA:GTP:ROCK1,ROCK2 = complex of RHOA:GTP, ROCK2 (rock2a)
References, PMID: 19553453

Participating genes (26): A3QJU6, E7FBR4, actb1, actb2, actr2a, actr2b, actr3, arpc1a, arpc1b, arpc2, arpc3, arpc4l, arpc5b, fynb, grin1b, grin2bb, hrasb, kalrnb, rac1a, rasa1a, rhoac, rock2a, sdc2, src, wasla, yes1

These steps make up the pathway: EPHB-mediated forward signaling
Reactome R-DRE-3928662

Parent pathway: EPH-Ephrin signaling

References, PMID: 16298995, 19553453, 12808016